Pathway: Teichoic acid biosynthesis - Alicyclobacillus sp. SO9
KEGG pathway alic00552
Organism: Alicyclobacillus sp. SO9 (Prokaryotes > Bacteria > Bacilli > Alicyclobacillus)
Genes are placed on KEGG's reference pathway by orthology. The organism may not use every step.
Only part of this genome's gene assignments is listed here.
Class: Metabolism > Glycan biosynthesis and metabolism

Teichoic acids (TAs) are a class of cell surface glycopolymers found in the cell wall of Gram-positive bacteria. They are anionic polymers consisting of glycerol phosphate (GroP) or ribitol phosphate (RboP) repeat units linked by phosphodiester bonds. There are two types of teichoic acids: wall teichoic acid (WTA), which is attached to peptidoglycan by a disaccharide linkage unit, and lipoteichoic acid (LTA), which is attached to the plasma membrane by the Glc-DAG anchor. The repat units of both WTA and LTA may further be modified by glycosyl residues and/or D-alanine esters, generating structural variations.

Reactions
* UDP-D-glucose + 1,2-Diacyl-sn-glycerol => beta-Glc-DAG. UDP-D-glucose + 1,2-Diacyl-sn-glycerol <=> UDP + beta-Glc-DAG (R12898, EC 2.4.1.315). Catalysed by processive 1,2-diacylglycerol beta-glucosyltransferase: GI364_14355.
* UDP-D-glucose + beta-Glc-DAG => Glc2-DAG. UDP-D-glucose + beta-Glc-DAG <=> UDP + Glc2-DAG (R12899, EC 2.4.1.315). Catalysed by processive 1,2-diacylglycerol beta-glucosyltransferase: GI364_14355.

Other genes on the map
* GI364_00955: LCP family protein [K01005; EC 2.7.8.-]
